Myo-inositol biosynthesis in Hyphopichia burtonii NRRL Y-1933

Class: Polyol metabolism. Proteins placed by automatic annotation (unreviewed entries).

Sub-pathway: myo-inositol from D-glucose 6-phosphate
Step 1 of 2: inositol-3-phosphate synthase (EC 5.5.1.4). Genes: HYPBUDRAFT_11574 (A0A1E4RIA1)
  D-glucose 6-phosphate = 1D-myo-inositol 3-phosphate [RHEA:10716]
